L-methionine biosynthesis via salvage pathway in Arenimonas donghaensis DSM 18148 = HO3-R19

Class: Amino-acid biosynthesis. Proteins placed by automatic annotation (unreviewed entries).

Sub-pathway: L-methionine from S-methyl-5-thio-alpha-D-ribose 1-phosphate
Step 1 of 6: S-methyl-5-thioribose-1-phosphate isomerase (EC 5.3.1.23). Genes: mtnA (N788_02740, A0A087MML0)
  5-(methylsulfanyl)-alpha-D-ribose 1-phosphate = 5-(methylsulfanyl)-D-ribulose 1-phosphate [RHEA:19989]
  5-deoxy-alpha-D-ribose 1-phosphate = 5-deoxy-D-ribulose 1-phosphate [RHEA:61296]
Step 2 of 6: methylthioribulose 1-phosphate dehydratase (EC 4.2.1.109). Genes: mtnB (N788_00450, A0A087MLB8)
  5-(methylsulfanyl)-D-ribulose 1-phosphate = 5-methylsulfanyl-2,3-dioxopentyl phosphate + H2O [RHEA:15549]
Step 3 of 6: acireductone synthase (EC 3.1.3.77). Genes: mtnC (N788_00440, A0A087MLB6)
  5-methylsulfanyl-2,3-dioxopentyl phosphate + H2O = 1,2-dihydroxy-5-(methylsulfanyl)pent-1-en-3-one + phosphate [RHEA:21700]
Step 5 of 6: acireductone dioxygenase (Ni(2+)-requiring) (EC 1.13.11.53); acireductone dioxygenase (Fe(2+)-requiring) (EC 1.13.11.54). Genes: mtnD (N788_00445, A0A087MLB7)
  1,2-dihydroxy-5-(methylsulfanyl)pent-1-en-3-one + O2 = 3-(methylsulfanyl)propanoate + CO + formate + 2 H(+) [RHEA:14161]
  1,2-dihydroxy-5-(methylsulfanyl)pent-1-en-3-one + O2 = 4-methylsulfanyl-2-oxobutanoate + formate + 2 H(+) [RHEA:24504]
